# Autophagy - other - Acanthamoeba castellanii
KEGG pathway acan04136
Organism: Acanthamoeba castellanii (Eukaryotes > Protists > Amoebozoa > Acanthamoeba)
Projected from a reference pathway through KEGG orthologs, so not all of it need apply to this organism.
Class: Cellular Processes > Transport and catabolism

Autophagy is a degradative pathway for the removal of cytoplasmic materials in eukaryotic cells, and is characterized by the formation of a double-membrane structure called the autophagosome, either in a housekeeping capacity or during stress and senescence. The process of autophagy could be divided into several stages: induction, vesicle nucleation, elongation and closure, and fusion and digestion. Most essential autophagic machineries are conserved throughout eukaryotes (see map04140 for animals and map04138 for fungi). This map is for other eukaryotes including plants and protists, where autophagy related genes (ATGs) play similar roles in the life cycle. However, autophagy has been relatively less studied in lower eukaryotes.

[Interactions and regulation (reference wiring, genes placed by orthology)]
- Key: -> activation, -| inhibition, => induced expression, =| repressed expression, --- binding, -+- dissociation, ..> indirect effect, -/- lost interaction, ... state change.
- ACA1_093840 [RAPTOR] --- ACA1_096830 [MTOR]
- ACA1_096830 [MTOR] --- ACA1_377770 [MLST8]
- the complex of ACA1_093840 [RAPTOR] + ACA1_096830 [MTOR] + ACA1_377770 [MLST8] -| the complex of ACA1_252490 [ULK2] + ACA1_177490 [ATG11] + ACA1_269430 [ATG101]/ACA1_269650 [ATG101] (phosphorylation)
- the complex of ACA1_093840 [RAPTOR] + ACA1_096830 [MTOR] + ACA1_377770 [MLST8] -> ACA1_233070 [IGBP1]
- ACA1_233070 [IGBP1] -> ACA1_013630 [PPP2C] group (ACA1_013630 [PPP2C], ACA1_072340 [PPP2C], ACA1_142630 [PPP2C], ACA1_329670 [PPP2C])
- ACA1_013630 [PPP2C] group -| the complex of ACA1_252490 [ULK2] + ACA1_177490 [ATG11] + ACA1_269430 [ATG101]/ACA1_269650 [ATG101] (dephosphorylation)
- ACA1_177490 [ATG11] --- ACA1_269430 [ATG101]/ACA1_269650 [ATG101]
- ACA1_292820 [ATG10L] -> ACA1_096010 [ATG12]/ACA1_382080 [ATG12]
- ACA1_040500 [ATG16L1] --- ACA1_096010 [ATG12]/ACA1_382080 [ATG12]
- the complex of ACA1_040500 [ATG16L1] + ACA1_096010 [ATG12]/ACA1_382080 [ATG12] -> ACA1_051880 [GABARAP] (indirect effect)
- the complex of ACA1_040500 [ATG16L1] + ACA1_096010 [ATG12]/ACA1_382080 [ATG12] -> ACA1_263910 [ATG3]
- ACA1_263910 [ATG3] -> ACA1_051880 [GABARAP]
- ACA1_140190 [ATG4]/ACA1_336430 [ATG4] -> ACA1_051880 [GABARAP]
- ACA1_140190 [ATG4]/ACA1_336430 [ATG4] -| the complex of ACA1_051880 [GABARAP] + Phosphatidylethanolamine
- ACA1_142580 [ATG7] -> ACA1_096010 [ATG12]/ACA1_382080 [ATG12]; ACA1_051880 [GABARAP]

[Genes]
- ACA1_093840: regulatory-associated protein of mTOR, putative [K07204]
- ACA1_096830: FKBP12rapamycin complex-associated protein [K07203; EC 2.7.11.1]
- ACA1_377770: WDrepeat protein pop3, putative [K08266]
- ACA1_252490: protein kinase domain containing protein [K08269; EC 2.7.11.1]
- ACA1_269430: hypothetical protein [K19730]
- ACA1_269650: hypothetical protein [K19730]
- ACA1_177490: ubiquitin domain containing protein [K08330]
- ACA1_233070: hypothetical protein [K17606]
- ACA1_013630: calcineurin subunit a, putative [K04382; EC 3.1.3.16]
- ACA1_072340: Ser/Thr phosphatase family superfamily protein [K04382; EC 3.1.3.16]
- ACA1_142630: protein phosphatase 2A catalytic subunit [K04382; EC 3.1.3.16]
- ACA1_329670: Ser/Thr phosphatase family superfamily protein [K04382; EC 3.1.3.16]
- ACA1_164720: autophagy protein 9, putative [K17907]
- ACA1_055340: autophagy related protein 2 (ATG2), putative [K17906]
- ACA1_233990: Autophagyrelated protein 18, putative [K17908]
- ACA1_081850: HEAT repeat domain containing protein [K08333; EC 2.7.11.1]
- ACA1_096010: Autophagyrelated protein 12, putative [K08336]
- ACA1_382080: Autophagyrelated protein 12, putative [K08336]
- ACA1_040500: Autophagy related 16 like 2, putative [K17890]
- ACA1_142580: autophagy protein, putative [K08337]
- ACA1_292820: autophagocytosis associated protein, cterminal domain containing protein [K17888]
- ACA1_263910: Autophagyrelated protein 3, putative [K08343]
- ACA1_051880: autophagy protein 8 (ATG8), putative [K08341]
- ACA1_140190: autophagy protein 4, putative [K08342; EC 3.4.22.-]
- ACA1_336430: cysteine protease, putative [K08342; EC 3.4.22.-]
